Pathway: Purine metabolism - Strawberry lethal yellows phytoplasma (CPA)
KEGG pathway nzs00230
Organism: Strawberry lethal yellows phytoplasma (CPA) (Prokaryotes > Bacteria > Mycoplasmatota > Phytoplasma)
Projected from a reference pathway through KEGG orthologs, so not all of it need apply to this organism.
Class: Metabolism > Nucleotide metabolism

Reactions:
  AMP <=> ADP. ATP + AMP <=> 2 ADP (R00127, EC 2.7.4.3). Catalysed by adenylate kinase: adk (SLY_0367).
  GMP <=> GDP. ATP + GMP <=> ADP + GDP (R00332, EC 2.7.4.8). Catalysed by guanylate kinase: gmk (SLY_0797).
  dAMP <=> dADP. ATP + dAMP <=> ADP + dADP (R01547, EC 2.7.4.3). Catalysed by adenylate kinase: adk.
  ADP => dADP. dADP + Thioredoxin disulfide + H2O <=> Thioredoxin + ADP (R02017, EC 1.17.4.1). Catalysed by ribonucleoside-diphosphate reductase alpha chain: nrdE (SLY_0074); ribonucleoside-diphosphate reductase beta chain: nrdF (SLY_0806).
  GDP => dGDP. dGDP + Thioredoxin disulfide + H2O <=> GDP + Thioredoxin (R02019, EC 1.17.4.1). Catalysed by ribonucleoside-diphosphate reductase alpha chain: nrdE; ribonucleoside-diphosphate reductase beta chain: nrdF.
  dGMP <=> dGDP. ATP + dGMP <=> ADP + dGDP (R02090, EC 2.7.4.8). Catalysed by guanylate kinase: gmk.
  dZMP => dZDP. dZMP + ATP <=> dZDP + ADP (R12852, EC 2.7.4.8). Catalysed by guanylate kinase: gmk.
  GTP => Guanosine 3'-diphosphate 5'-triphosphate. ATP + GTP <=> AMP + Guanosine 3'-diphosphate 5'-triphosphate (R00429, EC 2.7.6.5). Catalysed by GTP diphosphokinase / guanosine-3',5'-bis(diphosphate) 3'-diphosphatase: relA (SLY_0671).
  Guanosine 3',5'-bis(diphosphate) <=> GDP. Guanosine 3',5'-bis(diphosphate) + H2O <=> GDP + Diphosphate (R00336, EC 3.1.7.2). Catalysed by GTP diphosphokinase / guanosine-3',5'-bis(diphosphate) 3'-diphosphatase: relA.
  2',3'-Cyclic AMP => 3'-AMP. 2',3'-Cyclic AMP + H2O <=> 3'-AMP (R03537, EC 3.1.4.16). Catalysed by 2',3'-cyclic-nucleotide 2'-phosphodiesterase: SLY_0451.
  2',3'-Cyclic GMP => Guanosine 3'-phosphate. 2',3'-Cyclic GMP + H2O <=> Guanosine 3'-phosphate (R05135, EC 3.1.4.16). Catalysed by 2',3'-cyclic-nucleotide 2'-phosphodiesterase: SLY_0451.
